Pathway: Retinol metabolism - Rhynchophorus ferrugineus (red palm weevil)
KEGG pathway rfg00830
Organism: Rhynchophorus ferrugineus (red palm weevil) (Eukaryotes > Animals > Insects > Coleoptera)
Genes are placed on KEGG's reference pathway by orthology. The organism may not use every step.
Class: Metabolism > Metabolism of cofactors and vitamins

Reactions
  Retinoate => all-trans-Retinoyl-beta-glucuronide. Retinoate + UDP-glucuronate <=> all-trans-Retinoyl-beta-glucuronide + UDP (R02902, EC 2.4.1.17). Catalysed by glucuronosyltransferase: 143204687.
  11-cis-Retinol => 11-cis-Retinyl palmitate. Palmitoyl-CoA + 11-cis-Retinol <=> CoA + 11-cis-Retinyl palmitate (R08381, EC 2.3.1.76). Catalysed by diacylglycerol O-acyltransferase 1: mdy (143193372).
  Retinol <=> Retinal. Retinol + NAD+ <=> Retinal + NADH + H+ (R02124, EC 1.1.1.1). Catalysed by S-(hydroxymethyl)glutathione dehydrogenase / alcohol dehydrogenase: Fdh (143196628).
  Retinol => Retinyl ester. Acyl-CoA + Retinol <=> CoA + Retinyl ester (R02366, EC 2.3.1.76). Catalysed by diacylglycerol O-acyltransferase 1: mdy.
  Retinol <=> Retinyl palmitate. Palmitoyl-CoA + Retinol <=> CoA + Retinyl palmitate (R02367, EC 2.3.1.76). Catalysed by diacylglycerol O-acyltransferase 1: mdy.
